Glutathione metabolism - Allofrancisella frigidaquae
KEGG pathway afri00480
Organism: Allofrancisella frigidaquae (Prokaryotes > Bacteria > other Gammaproteobacteria > Allofrancisella)
Genes are placed on KEGG's reference pathway by orthology. The organism may not use every step.
Only part of this genome's gene assignments is listed here.
Class: Metabolism > Metabolism of other amino acids

Glutathione biosynthesis, glutamate => glutathione (module M00118, complete in this genome)
1. L-Glutamate => gamma-L-Glutamyl-L-cysteine. ATP + L-Glutamate + L-Cysteine <=> ADP + Orthophosphate + gamma-L-Glutamyl-L-cysteine (R00894, EC 6.3.2.2). Catalysed by glutamate---cysteine ligase: gshA (E3E15_06785).
2. gamma-L-Glutamyl-L-cysteine => Glutathione. ATP + gamma-L-Glutamyl-L-cysteine + Glycine <=> ADP + Orthophosphate + Glutathione (R00497, EC 6.3.2.3). Catalysed by glutathione synthase: gshB (E3E15_04065).

Further reactions
- 5-Oxoproline => L-Glutamate. ATP + 5-Oxoproline + 2 H2O <=> ADP + Orthophosphate + L-Glutamate (R00251, EC 3.5.2.9). Catalysed by 5-oxoprolinase (ATP-hydrolysing) subunit B: E3E15_07695.
- NADPH + Glutathione disulfide => NADP+ + Glutathione. 2 Glutathione + NADP+ <=> Glutathione disulfide + NADPH + H+ (R00115, EC 1.8.1.7). Catalysed by glutathione reductase (NADPH): gorA (E3E15_04195).
- Glutathione => Glutathione disulfide. Hydrogen peroxide + 2 Glutathione <=> Glutathione disulfide + 2 H2O (R00274, EC 1.11.1.9). Catalysed by glutathione peroxidase: E3E15_03735.
- Cys-Gly => Glycine + L-Cysteine. Cys-Gly + H2O <=> L-Cysteine + Glycine (R00899, EC 3.4.11.1). Catalysed by leucyl aminopeptidase: E3E15_02405, E3E15_03765.
- R-S-Cysteinylglycine => S-Substituted L-cysteine + Glycine. R-S-Cysteinylglycine + H2O <=> S-Substituted L-cysteine + Glycine (R04951, EC 3.4.11.1). Catalysed by leucyl aminopeptidase: E3E15_02405, E3E15_03765.
- NADP+ => NADPH. Isocitrate + NADP+ <=> 2-Oxoglutarate + CO2 + NADPH + H+ (R00267, EC 1.1.1.42). Catalysed by isocitrate dehydrogenase: E3E15_05710.

Modules complete in this genome
- Glutathione biosynthesis, glutamate => glutathione (M00118)
